Pathway: Citrate cycle (TCA cycle) - Natrinema pallidum
KEGG pathway npl00020
Organism: Natrinema pallidum (Prokaryotes > Archaea > Methanobacteriota > Natrinema)
The steps and any description are KEGG's general ones. This genome's genes are matched to them by orthology.
Class: Metabolism > Carbohydrate metabolism

Citrate cycle (TCA cycle, Krebs cycle) (module M00009, complete in this genome)
(1) Acetyl-CoA + Oxaloacetate <=> Citrate. Citrate + CoA <=> Acetyl-CoA + H2O + Oxaloacetate (R00351, EC 2.3.3.1). Catalysed by citrate synthase: FGF80_06945.
(2) Citrate <=> Isocitrate. Citrate <=> cis-Aconitate + H2O (R01325, EC 4.2.1.3). Catalysed by aconitate hydratase: FGF80_07980. Then: Isocitrate <=> cis-Aconitate + H2O (R01900, EC 4.2.1.3). Catalysed by aconitate hydratase: FGF80_07980. Alternatively: Citrate <=> Isocitrate (R01324, EC 4.2.1.3). Catalysed by aconitate hydratase: FGF80_07980.
(3) Isocitrate => 2-Oxoglutarate. Isocitrate + NADP+ <=> Oxalosuccinate + NADPH + H+ (R01899, EC 1.1.1.42). Catalysed by isocitrate dehydrogenase: icd (FGF80_15180). Then: Oxalosuccinate <=> 2-Oxoglutarate + CO2 (R00268, EC 1.1.1.42). Catalysed by isocitrate dehydrogenase: icd. Alternatively: Isocitrate + NADP+ <=> 2-Oxoglutarate + CO2 + NADPH + H+ (R00267, EC 1.1.1.42). Catalysed by isocitrate dehydrogenase: icd.
(4) 2-Oxoglutarate + Enzyme N6-(lipoyl)lysine => [Dihydrolipoyllysine-residue succinyltransferase] S-succinyldihydrolipoyllysine. Reaction R00621 then R03316 or R01700. No gene is listed for this step.
(5) [Dihydrolipoyllysine-residue succinyltransferase] S-succinyldihydrolipoyllysine <=> Succinyl-CoA + Enzyme N6-(dihydrolipoyl)lysine. Reaction R02570. No gene is listed for this step.
(6) Enzyme N6-(dihydrolipoyl)lysine <=> Enzyme N6-(lipoyl)lysine. Enzyme N6-(dihydrolipoyl)lysine + NAD+ <=> Enzyme N6-(lipoyl)lysine + NADH + H+ (R07618, EC 1.8.1.4). Catalysed by dihydrolipoyl dehydrogenase: lpdA (FGF80_01580).
  Alternative to steps 4-5: 2-Oxoglutarate <=> Succinyl-CoA. 2 Reduced ferredoxin + Succinyl-CoA + CO2 + 2 H+ <=> 2 Oxidized ferredoxin + 2-Oxoglutarate + CoA (R01197, EC 1.2.7.11, 1.2.7.3). Catalysed by 2-oxoglutarate/2-oxoacid ferredoxin oxidoreductase subunit alpha: FGF80_03565; 2-oxoglutarate/2-oxoacid ferredoxin oxidoreductase subunit beta: FGF80_03570.
(7) Succinyl-CoA <=> Succinate. ATP + Succinate + CoA <=> ADP + Orthophosphate + Succinyl-CoA (R00405, EC 6.2.1.5). Catalysed by succinyl-CoA synthetase alpha subunit: sucD (FGF80_02605); succinyl-CoA synthetase beta subunit: sucC (FGF80_02600).
(8) Succinate <=> Fumarate. Quinone + Succinate <=> Hydroquinone + Fumarate (R02164, EC 1.3.5.1). Catalysed by succinate dehydrogenase flavoprotein subunit: FGF80_11760, FGF80_11820; succinate dehydrogenase iron-sulfur subunit: FGF80_11815; succinate dehydrogenase cytochrome b subunit: sdhC (FGF80_11805); succinate dehydrogenase membrane anchor subunit: FGF80_11810.
(9) Fumarate <=> (S)-Malate. (S)-Malate <=> Fumarate + H2O (R01082, EC 4.2.1.2). Catalysed by fumarate hydratase, class II: FGF80_09960.
(10) (S)-Malate <=> Oxaloacetate. (S)-Malate + NAD+ <=> Oxaloacetate + NADH + H+ (R00342, EC 1.1.1.37). Catalysed by malate dehydrogenase: FGF80_17185.

Pyruvate oxidation, pyruvate => acetyl-CoA (module M00307, complete in this genome)
(1) Pyruvate + Thiamin diphosphate => 2-(alpha-Hydroxyethyl)thiamine diphosphate. Pyruvate + Thiamin diphosphate <=> 2-(alpha-Hydroxyethyl)thiamine diphosphate + CO2 (R00014, EC 1.2.4.1). Catalysed by pyruvate dehydrogenase E1 component subunit alpha: pdhA (FGF80_01465); pyruvate dehydrogenase E1 component subunit beta: FGF80_01470.
(2) 2-(alpha-Hydroxyethyl)thiamine diphosphate + Enzyme N6-(lipoyl)lysine <=> [Dihydrolipoyllysine-residue acetyltransferase] S-acetyldihydrolipoyllysine + Thiamin diphosphate (R03270, EC 1.2.4.1). Catalysed by pyruvate dehydrogenase E1 component subunit alpha: pdhA; pyruvate dehydrogenase E1 component subunit beta: FGF80_01470.
(3) [Dihydrolipoyllysine-residue acetyltransferase] S-acetyldihydrolipoyllysine <=> Acetyl-CoA + Enzyme N6-(dihydrolipoyl)lysine. Acetyl-CoA + Enzyme N6-(dihydrolipoyl)lysine <=> CoA + [Dihydrolipoyllysine-residue acetyltransferase] S-acetyldihydrolipoyllysine (R02569, EC 2.3.1.12). Catalysed by pyruvate dehydrogenase E2 component (dihydrolipoyllysine-residue acetyltransferase): FGF80_01475.
  Alternative to steps 1-3: Pyruvate => Acetyl-CoA. Pyruvate + CoA + NAD+ <=> Acetyl-CoA + CO2 + NADH + H+ (R00209, EC 1.2.1.104). Catalysed by pyruvate dehydrogenase E1 component subunit alpha: pdhA; pyruvate dehydrogenase E1 component subunit beta: FGF80_01470; dihydrolipoyl dehydrogenase: lpdA; pyruvate dehydrogenase E2 component (dihydrolipoyllysine-residue acetyltransferase): FGF80_01475. Alternatively: 2 Reduced ferredoxin + Acetyl-CoA + CO2 + 2 H+ <=> 2 Oxidized ferredoxin + Pyruvate + CoA (R01196, EC 1.2.7.1, 1.2.7.11). Catalysed by pyruvate ferredoxin oxidoreductase alpha subunit: FGF80_12800; pyruvate ferredoxin oxidoreductase beta subunit: FGF80_12805; 2-oxoglutarate/2-oxoacid ferredoxin oxidoreductase subunit alpha: FGF80_03565; 2-oxoglutarate/2-oxoacid ferredoxin oxidoreductase subunit beta: FGF80_03570.
(4) Enzyme N6-(dihydrolipoyl)lysine <=> Enzyme N6-(lipoyl)lysine. Reaction R07618 (lpdA), as in step 6 of module M00009.

Further reactions
  Oxaloacetate => Phosphoenolpyruvate. ATP + Oxaloacetate <=> ADP + Phosphoenolpyruvate + CO2 (R00341, EC 4.1.1.49). Catalysed by phosphoenolpyruvate carboxykinase (ATP): FGF80_10755.

Modules complete in this genome
  Citrate cycle, first carbon oxidation, oxaloacetate => 2-oxoglutarate (M00010)
  Citrate cycle, second carbon oxidation, 2-oxoglutarate => oxaloacetate (M00011)
  Gluconeogenesis, oxaloacetate => fructose-6P (M00003)
  Citrate cycle (TCA cycle, Krebs cycle) (M00009)
  Pyruvate oxidation, pyruvate => acetyl-CoA (M00307)
